One subsystem of Pantoea.stewartii_4_model (LanCong07/maize), a genome-scale metabolic model of Pantoea stewartii: 18 reactions and 3 genes.
The model file names no subsystems; reactions are grouped by the subsystem or pathway that their identifiers have in BiGG, VMH, KEGG or MetaCyc, so a group may be only a fragment of its pathway.

1. N-acetylglucosamine-6-phosphate deacetylase, EC 3.5.1.25
   N-Acetyl-D-glucosamine 6-phosphate + H2O => Acetate + D-Glucosamine 6-phosphate  (cytosol)
   Rhea 22936, 22937; KEGG R02059; MetaNetX MNXR95528

2. Alcohol dehydrogenase (glycerol), EC 1.1.1.21, 1.1.1.72
   D-Glyceraldehyde + H+ + NADH <=> Glycerol + NAD+  (cytosol)
   Genes: bin2_fa_21
   Rhea 30027, 30028; KEGG R01036; MetaNetX MNXR95709

3. Aldehyde dehydrogenase (phenylacetaldehyde, NAD), EC 1.2.1.39, 1.2.1.5
   H2O + NAD+ + Phenylacetaldehyde <=> 2 H+ + NADH + Phenylacetic acid  (cytosol)
   Genes: bin2_fa_21
   Rhea 21392, 21393; KEGG R02536; MetaNetX MNXR95743

4. Aldehyde dehydrogenase (acetaldehyde, NAD), EC 1.2.1.3, 1.2.1.5
   Acetaldehyde + H2O + NAD+ => Acetate + 2 H+ + NADH  (cytosol)
   Genes: bin2_fa_21
   Rhea 25294, 25295; KEGG R00710; MetaNetX MNXR95749

5. Aldehyde dehydrogenase (acetaldehyde, NADP), EC 1.2.1.-, 1.2.1.4, 1.2.1.5
   Acetaldehyde + H2O + NADP+ => Acetate + 2 H+ + NADPH  (cytosol)
   Genes: bin2_fa_21
   Rhea 25298, 25299; KEGG R00711; MetaNetX MNXR95750

6. Aldehyde dehydrogenase (propanal, NADP)
   H2O + NADP+ + Propanal => 2 H+ + NADPH + Propionate (n-C3:0)  (cytosol)
   Genes: bin2_fa_21
   MetaNetX MNXR95754

7. Propionate kinase, EC 2.7.2.15
   ADP + Propanoyl phosphate <=> ATP + Propionate (n-C3:0)  (cytosol)
   MetaNetX MNXR95897

8. L-fuculose 1-phosphate aldolase, EC 4.1.2.17
   L-Fuculose 1-phosphate <=> Dihydroxyacetone phosphate + L-Lactaldehyde  (cytosol)
   Rhea 12933, 12934; KEGG R02262; MetaNetX MNXR99470

9. Lactaldehyde dehydrogenase, EC 1.2.1.22
   H2O + L-Lactaldehyde + NAD+ => 2 H+ + L-Lactate + NADH  (cytosol)
   Genes: bin2_fa_21
   Rhea 14277, 14278; KEGG R01446; MetaNetX MNXR101018

10. A-galactosidase (melibiose), EC 3.2.1.22
   H2O + Melibiose => D-Galactose + D-Glucose  (cytosol)
   Genes: bin2_fa_27
   MetaNetX MNXR138470

11. B-galactosidase, EC 3.2.1.108, 3.2.1.23
   H2O + Lactose => D-Galactose + D-Glucose  (cytosol)
   Genes: bin2_fa_32
   Rhea 10076, 10077; KEGG R01100, R06114; MetaNetX MNXR101000

12. Alpha,alpha-trehalase (periplasm), EC 3.2.1.28
   H2O + Trehalose => 2 D-Glucose  (periplasm)
   Rhea 20868, 20869; KEGG R00010, R06103; MetaNetX MNXR95163

13. Amylomaltase (maltohexaose), EC 2.4.1.25
   Maltose + Maltohexaose => D-Glucose + Maltoheptaose  (cytosol)
   MetaNetX MNXR95803

14. Maltodextrin glucosidase (maltoheptaose), EC 3.2.1.20
   H2O + Maltoheptaose => D-Glucose + Maltohexaose  (cytosol)
   Genes: bin2_fa_27
   MetaNetX MNXR101623

15. Maltodextrin glucosidase (maltohexaose), EC 3.2.1.20
   H2O + Maltohexaose => D-Glucose + Maltopentaose  (cytosol)
   Genes: bin2_fa_27
   MetaNetX MNXR101622

16. Maltodextrin glucosidase (maltopentaose), EC 3.2.1.20, 3.2.1.74
   H2O + Maltopentaose => D-Glucose + Maltotetraose  (cytosol)
   Genes: bin2_fa_27
   MetaNetX MNXR101621

17. Maltodextrin glucosidase (maltotetraose)
   H2O + Maltotetraose => D-Glucose + Maltotriose  (cytosol)
   Genes: bin2_fa_27
   MetaNetX MNXR101620

18. Maltodextrin glucosidase (maltotriose), EC 3.2.1.20
   H2O + Maltotriose => D-Glucose + Maltose  (cytosol)
   Genes: bin2_fa_27
   MetaNetX MNXR101619

Subsystem: Alternate Carbon Metabolism